Organism: Photobacterium lipolyticum. Proteins placed by automatic annotation (unreviewed entries).

Sub-pathway: ppGpp from GDP
Step 1 of 1: guanosine-3',5'-bis(diphosphate) 3'-diphosphatase (EC 3.1.7.2). Genes: C9I89_11565 (A0A2T3MY80)
  guanosine 3',5'-bis(diphosphate) + H2O = GDP + diphosphate + H(+) [RHEA:14253]

Sub-pathway: ppGpp from GTP
Step 2 of 2: guanosine-5'-triphosphate,3'-diphosphate diphosphatase (EC 3.6.1.40). Genes: gppA (C9I89_11930, A0A2T3MYI3)
  guanosine 3'-diphosphate 5'-triphosphate + H2O = guanosine 3',5'-bis(diphosphate) + phosphate + H(+) [RHEA:13073]

Pathway: ppGpp biosynthesis (purine metabolism) in Photobacterium lipolyticum.
